Glycolysis / Gluconeogenesis in Cylindrospermopsis raciborskii CS 505 CS505
Subsystem of EMBL GEMs Cylindrospermopsis raciborskii CS 505 CS505, a genome-scale metabolic model of Cylindrospermopsis raciborskii CS 505 CS505. It holds 23 reactions and 32 genes.
The model file names no subsystems; reactions are grouped by the subsystem or pathway that their identifiers have in BiGG, VMH, KEGG or MetaCyc, so a group may be only a fragment of its pathway.

- D-Glycerate 2-phosphate ⇌ H2O + Phosphoenolpyruvate in the cytosol. Enolase (EC 4.2.1.11), encoded by WP_006276553.1.
- ADP + H+ + Phosphoenolpyruvate → ATP + Pyruvate in the cytosol. Pyruvate kinase (EC 2.7.1.40), encoded by WP_006277268.1 or WP_040008467.1.
- L-Lactate + NAD+ ⇌ H+ + NADH + Pyruvate in the cytosol. L-lactate dehydrogenase (EC 1.1.1.27), no gene assigned.
- CoA + NAD+ + Pyruvate → Acetyl-CoA + CO2 + NADH in the cytosol. Pyruvate dehydrogenase (EC 2.3.1.12), encoded by WP_006276827.1 and WP_040007998.1 and WP_057177107.1.
- CoA + Pyruvate + 2 Oxidized ferredoxin → Acetyl-CoA + CO2 + H+ + 2 Reduced ferredoxin in the cytosol. Pyruvate-ferredoxin oxidoreductase (EC 1.2.7.1, 1.2.7.11), encoded by WP_006276806.1.
- ATP + H2O + Pyruvate → AMP + 2 H+ + Phosphoenolpyruvate + Phosphate in the cytosol. Phosphoenolpyruvate synthase (EC 2.7.9.2), encoded by WP_006276810.1 or WP_006278703.1 or WP_006278856.1.
- D-Glucose 1-phosphate + H2O → D-Glucose + Phosphate in the periplasm. Glucose-1-phosphatase (EC 3.1.3.10), encoded by WP_006276382.1.
- Beta D glucose 6 phosphate ⇌ D-Fructose 6-phosphate in the cytosol. Glucose 6 phosphate isomerase (EC 5.3.1.9), encoded by WP_006277122.1.
- ATP + D-Fructose 6-phosphate → ADP + D-Fructose 1,6-bisphosphate + H+ in the cytosol. Phosphofructokinase (EC 2.7.1.11), encoded by WP_006276808.1.
- D-Fructose 1,6-bisphosphate ⇌ Dihydroxyacetone phosphate + Glyceraldehyde 3-phosphate in the cytosol. Fructose-bisphosphate aldolase (EC 4.1.2.13), encoded by WP_006277166.1.
- Dihydroxyacetone phosphate ⇌ Glyceraldehyde 3-phosphate in the cytosol. Triose-phosphate isomerase (EC 5.3.1.1), encoded by WP_006276423.1.
- Glyceraldehyde 3-phosphate + NAD+ + Phosphate ⇌ 3-Phospho-D-glyceroyl phosphate + H+ + NADH in the cytosol. Glyceraldehyde-3-phosphate dehydrogenase (EC 1.2.1.59), encoded by WP_006276407.1 or WP_006276652.1.
- 3-Phospho-D-glyceroyl phosphate + H+ + NADPH → Glyceraldehyde 3-phosphate + NADP+ + Phosphate in the cytosol. Glyceraldehyde-3-phosphate dehydrogenase (NAD(P)+) (phosphorylating) (EC 1.2.1.59), encoded by WP_006276652.1 or WP_006279110.1.
- 3-Phospho-D-glycerate + ATP ⇌ 3-Phospho-D-glyceroyl phosphate + ADP in the cytosol. Phosphoglycerate kinase (EC 2.7.2.3), encoded by WP_006278490.1.
- D-Fructose 1,6-bisphosphate + H2O → D-Fructose 6-phosphate + Phosphate in the cytosol. Fructose-bisphosphatase (EC 3.1.3.11), encoded by WP_006276021.1 or WP_040008697.1.
- D-Glucose 6-phosphate ⇌ D-Fructose 6-phosphate in the cytosol. Glucose-6-phosphate isomerase (EC 5.3.1.9), encoded by WP_006277122.1.
- ATP + D-Glucose → ADP + D-Glucose 6-phosphate + H+ in the cytosol. Hexokinase (D-glucose:ATP) (EC 2.7.1.2), encoded by WP_006276819.1 or WP_006276907.1.
- D-Glycerate 2-phosphate ⇌ 3-Phospho-D-glycerate in the cytosol. Phosphoglycerate mutase (EC 5.4.2.12), encoded by WP_006276990.1 or WP_006277422.1 or WP_006278759.1 or WP_006278763.1 or WP_040008477.1.
- Glycogen → Branching glycogen in the cytosol. 1,4-alpha-glucan branching enzyme (glycogen -> bglycogen) (EC 2.4.1.18), encoded by WP_006278735.1.
- Branching glycogen → Glycogen in the cytosol. Glycogen debranching enzyme (bglycogen -> glycogen) (EC 2.4.1.18), no gene assigned.
- Glycogen + Phosphate → D-Glucose 1-phosphate in the cytosol. Glycogen phosphorylase, encoded by WP_006276425.1 or WP_006278735.1.
- ATP + D-Glucose 1-phosphate + H+ → ADPglucose + Diphosphate in the cytosol. Glucose-1-phosphate adenylyltransferase (EC 2.7.7.27), encoded by WP_006276382.1.
- ADPglucose → ADP + Glycogen + H+ in the cytosol. Glycogen synthase (ADPGlc) (EC 2.4.1.21), encoded by WP_006277696.1 or WP_006278267.1.